# Amino sugar and nucleotide sugar metabolism - Tolypothrix tenuis
KEGG pathway ttq00520
Organism: Tolypothrix tenuis (Prokaryotes > Bacteria > Cyanobacteriota > Tolypothrix)
Genes are placed on KEGG's reference pathway by orthology. The organism may not use every step.
Class: Metabolism > Glycan biosynthesis and metabolism

[UDP-MurNAc biosynthesis, Fru-6P => UDP-MurNAc (module M00995, complete in this genome)]
1. D-Fructose 6-phosphate => D-Glucosamine 6-phosphate. L-Glutamine + D-Fructose 6-phosphate <=> L-Glutamate + D-Glucosamine 6-phosphate (R00768, EC 2.6.1.16). Catalysed by glutamine---fructose-6-phosphate transaminase (isomerizing): NIES37_12690.
2. D-Glucosamine 6-phosphate <=> alpha-D-Glucosamine 1-phosphate. alpha-D-Glucosamine 1-phosphate <=> D-Glucosamine 6-phosphate (R02060, EC 5.4.2.10). Catalysed by phosphoglucosamine mutase: NIES37_32180.
3. alpha-D-Glucosamine 1-phosphate => N-Acetyl-alpha-D-glucosamine 1-phosphate. Acetyl-CoA + alpha-D-Glucosamine 1-phosphate <=> CoA + N-Acetyl-alpha-D-glucosamine 1-phosphate (R05332, EC 2.3.1.157). Catalysed by bifunctional UDP-N-acetylglucosamine pyrophosphorylase / glucosamine-1-phosphate N-acetyltransferase: NIES37_47220.
4. N-Acetyl-alpha-D-glucosamine 1-phosphate => UDP-N-acetyl-alpha-D-glucosamine. UTP + N-Acetyl-alpha-D-glucosamine 1-phosphate <=> Diphosphate + UDP-N-acetyl-alpha-D-glucosamine (R00416, EC 2.7.7.23). Catalysed by bifunctional UDP-N-acetylglucosamine pyrophosphorylase / glucosamine-1-phosphate N-acetyltransferase: NIES37_47220.
5. UDP-N-acetyl-alpha-D-glucosamine => UDP-N-acetyl-3-(1-carboxyvinyl)-D-glucosamine. Phosphoenolpyruvate + UDP-N-acetyl-alpha-D-glucosamine <=> UDP-N-acetyl-3-(1-carboxyvinyl)-D-glucosamine + Orthophosphate (R00660, EC 2.5.1.7). Catalysed by UDP-N-acetylglucosamine 1-carboxyvinyltransferase: NIES37_61770.
6. UDP-N-acetyl-3-(1-carboxyvinyl)-D-glucosamine => UDP-N-acetylmuramate. UDP-N-acetylmuramate + NAD+ <=> UDP-N-acetyl-3-(1-carboxyvinyl)-D-glucosamine + NADH + H+ (R03191, EC 1.3.1.98). Catalysed by UDP-N-acetylmuramate dehydrogenase: NIES37_49760. Alternatively: UDP-N-acetylmuramate + NADP+ <=> UDP-N-acetyl-3-(1-carboxyvinyl)-D-glucosamine + NADPH + H+ (R03192, EC 1.3.1.98). Catalysed by UDP-N-acetylmuramate dehydrogenase: NIES37_49760.

[UDP-Glc biosynthesis, Glc => UDP-Glc (module M00549, complete in this genome)]
1. alpha-D-Glucose => alpha-D-Glucose 6-phosphate. ATP + alpha-D-Glucose <=> ADP + alpha-D-Glucose 6-phosphate (R01786, EC 2.7.1.2). Catalysed by glucokinase: NIES37_62810; glucokinase: NIES37_11370, NIES37_42300. Alternatively: Polyphosphate + alpha-D-Glucose <=> Polyphosphate + alpha-D-Glucose 6-phosphate (R02189, EC 2.7.1.63). Catalysed by polyphosphate glucokinase: NIES37_28070.
2. alpha-D-Glucose 6-phosphate <=> D-Glucose 1-phosphate. D-Glucose 1-phosphate <=> alpha-D-Glucose 6-phosphate (R00959, EC 5.4.2.2). Catalysed by phosphoglucomutase: NIES37_33230.
3. D-Glucose 1-phosphate <=> UDP-glucose. UTP + D-Glucose 1-phosphate <=> Diphosphate + UDP-glucose (R00289, EC 2.7.7.9). Catalysed by UTP--glucose-1-phosphate uridylyltransferase: NIES37_45600.

[GDP-Man biosynthesis, Fru-6P => GDP-Man (module M01000, complete in this genome)]
1. D-Fructose 6-phosphate <=> D-Mannose 6-phosphate. D-Mannose 6-phosphate <=> D-Fructose 6-phosphate (R00772, EC 5.3.1.8). Catalysed by mannose-6-phosphate isomerase: NIES37_20140, NIES37_57490.
2. D-Mannose 6-phosphate <=> D-Mannose 1-phosphate (R01818, EC 5.4.2.8). Catalysed by mannose-1-phosphate guanylyltransferase / phosphomannomutase: NIES37_00030.
3. D-Mannose 1-phosphate <=> GDP-mannose. GTP + D-Mannose 1-phosphate <=> Diphosphate + GDP-mannose (R00885, EC 2.7.7.13). Catalysed by mannose-1-phosphate guanylyltransferase: NIES37_06670; mannose-1-phosphate guanylyltransferase: NIES37_14950; mannose-1-phosphate guanylyltransferase / phosphomannomutase: NIES37_00030.

[UDP-Gal biosynthesis, Gal => UDP-Gal (module M00554, complete in this genome)]
1. alpha-D-Galactose => alpha-D-Galactose 1-phosphate. ATP + alpha-D-Galactose <=> ADP + alpha-D-Galactose 1-phosphate (R01092, EC 2.7.1.6). Catalysed by galactokinase: NIES37_13250.
2. alpha-D-Galactose 1-phosphate <=> UDP-alpha-D-galactose. UDP-glucose + alpha-D-Galactose 1-phosphate <=> D-Glucose 1-phosphate + UDP-alpha-D-galactose (R00955, EC 2.7.7.12). Catalysed by UDPglucose--hexose-1-phosphate uridylyltransferase: NIES37_22970.

[UDP-Galf biosynthesis, UDP-Glc => UDP-Galf (module M01004, complete in this genome)]
1. UDP-glucose <=> UDP-alpha-D-galactose (R00291, EC 5.1.3.2). Catalysed by UDP-glucose 4-epimerase: NIES37_18820, NIES37_52810.
2. UDP-alpha-D-galactose <=> UDP-alpha-D-galactofuranose (R00505, EC 5.4.99.9). Catalysed by UDP-galactopyranose mutase: NIES37_32350, NIES37_61600.

[UDP-Xyl/L-Ara biosynthesis, UDP-Glc => UDP-Xyl => UDP-L-Ala (module M00997, partly present)]
1. UDP-glucose => UDP-glucuronate. UDP-glucose + H2O + 2 NAD+ <=> UDP-glucuronate + 2 NADH + 2 H+ (R00286, EC 1.1.1.22). Catalysed by UDPglucose 6-dehydrogenase: NIES37_11280.
2. UDP-glucuronate => UDP-D-xylose. UDP-glucuronate <=> UDP-D-xylose + CO2 (R01384, EC 4.1.1.35). Catalysed by UDP-glucuronate decarboxylase: NIES37_11270.
3. UDP-D-xylose <=> UDP-L-arabinose. Reaction R01473. No gene is listed for this step.

[Further reactions]
  1,6-Anhydro-N-acetyl-beta-muramate => N-Acetylmuramic acid 6-phosphate. ATP + 1,6-Anhydro-N-acetyl-beta-muramate + H2O <=> ADP + N-Acetylmuramic acid 6-phosphate (R12755, EC 2.7.1.170). Catalysed by anhydro-N-acetylmuramic acid kinase: NIES37_59240.
  D-Glucosamine 6-phosphate => D-Fructose 6-phosphate. D-Glucosamine 6-phosphate + H2O <=> D-Fructose 6-phosphate + Ammonia (R00765, EC 3.5.99.6). Catalysed by glucosamine-6-phosphate deaminase: NIES37_17560.
  UDP-N-acetyl-alpha-D-glucosamine <=> UDP-N-acetyl-D-mannosamine (R00420, EC 5.1.3.14). Catalysed by UDP-N-acetylglucosamine 2-epimerase (non-hydrolysing): NIES37_51780.
  N-Acetyl-D-glucosamine <=> N-Acetyl-D-mannosamine (R01207, EC 5.1.3.8). Catalysed by N-acylglucosamine 2-epimerase: NIES37_12330.
  N-Acetyl-D-mannosamine 6-phosphate <=> N-Acetyl-D-glucosamine 6-phosphate. N-Acetyl-D-glucosamine 6-phosphate <=> N-Acetyl-D-mannosamine 6-phosphate (R02087, EC 5.1.3.9). Catalysed by N-acylglucosamine-6-phosphate 2-epimerase: NIES37_41070.
  N-Acetyl-D-glucosamine 6-phosphate => D-Glucosamine 6-phosphate. N-Acetyl-D-glucosamine 6-phosphate + H2O <=> D-Glucosamine 6-phosphate + Acetate (R02059, EC 3.5.1.25). Catalysed by N-acetylglucosamine-6-phosphate deacetylase: NIES37_06870.
  Chitobiose => N-Acetyl-D-glucosamine. Chitobiose + H2O <=> 2 N-Acetyl-D-glucosamine (R00022, EC 3.2.1.52). Catalysed by beta-N-acetylhexosaminidase: NIES37_22230.
  N-Acetylmuramic acid 6-phosphate <=> N-Acetyl-D-glucosamine 6-phosphate. (R)-Lactate + N-Acetyl-D-glucosamine 6-phosphate <=> N-Acetylmuramic acid 6-phosphate + H2O (R08555, EC 4.2.1.126). Catalysed by N-acetylmuramic acid 6-phosphate etherase: murQ (NIES37_17100).
  alpha-D-Glucose 6-phosphate <=> beta-D-Fructose 6-phosphate (R02740, EC 5.3.1.9). Catalysed by glucose-6-phosphate isomerase: NIES37_53210.
  alpha-D-Glucose 6-phosphate <=> D-Fructose 6-phosphate (R13199, EC 5.3.1.9). Catalysed by glucose-6-phosphate isomerase: NIES37_53210.
  D-Glucose 1-phosphate <=> ADP-glucose. ATP + D-Glucose 1-phosphate <=> Diphosphate + ADP-glucose (R00948, EC 2.7.7.27). Catalysed by glucose-1-phosphate adenylyltransferase: glgC (NIES37_13580).
  D-Glucose 1-phosphate <=> CDP-glucose. CTP + D-Glucose 1-phosphate <=> Diphosphate + CDP-glucose (R00956, EC 2.7.7.33). Catalysed by glucose-1-phosphate cytidylyltransferase: NIES37_53100, NIES37_55550.
  D-Glucose 1-phosphate => dTDP-glucose. dTTP + D-Glucose 1-phosphate <=> Diphosphate + dTDP-glucose (R02328, EC 2.7.7.24). Catalysed by glucose-1-phosphate thymidylyltransferase: rfbA (NIES37_66390).
  UDP-glucose => UDP-6-sulfoquinovose. UDP-glucose + Sulfite <=> UDP-6-sulfoquinovose + H2O (R05775, EC 3.13.1.1). Catalysed by UDP-sulfoquinovose synthase: NIES37_50460.
  UDP-L-arabinose <=> UDP-L-arabinofuranose (R09009, EC 5.4.99.9). Catalysed by UDP-galactopyranose mutase: NIES37_32350, NIES37_61600.
  D-Fructose => D-Fructose 6-phosphate. ATP + D-Fructose <=> ADP + D-Fructose 6-phosphate (R00760, EC 2.7.1.4). Catalysed by fructokinase: NIES37_24040.

[Modules complete in this genome]
  UDP-Glc biosynthesis, Glc => UDP-Glc (M00549)
  UDP-Gal biosynthesis, Gal => UDP-Gal (M00554)
  UDP-GlcNAc biosynthesis, prokaryotes, Fru-6P => UDP-GlcNAc (M00909)
  UDP-MurNAc biosynthesis, Fru-6P => UDP-MurNAc (M00995)
  UDP-Galf biosynthesis, UDP-Glc => UDP-Galf (M01004)
  GDP-Man biosynthesis, Fru-6P => GDP-Man (M01000)
